Organism: Massilia timonae CCUG 45783. Proteins placed by automatic annotation (unreviewed entries).

Sub-pathway: 2-hydroxy-3-oxobutyl phosphate from D-ribulose 5-phosphate
Step 1 of 1: 3,4-dihydroxy-2-butanone-4-phosphate synthase (EC 4.1.99.12). Genes: ribB (HMPREF9710_01244, K9DH80), ribB (HMPREF9710_05060, K9DLL4)
  D-ribulose 5-phosphate = (2S)-2-hydroxy-3-oxobutyl phosphate + formate + H(+) [RHEA:18457]

Sub-pathway: 5-amino-6-(D-ribitylamino)uracil from GTP
Step 1 of 4: GTP cyclohydrolase II (EC 3.5.4.25). Genes: ribA (HMPREF9710_02271, K9DD64)
  GTP + 4 H2O = 2,5-diamino-6-hydroxy-4-(5-phosphoribosylamino)-pyrimidine + formate + 2 phosphate + 3 H(+) [RHEA:23704]
Step 2 of 4: diaminohydroxyphosphoribosylaminopyrimidine deaminase (EC 3.5.4.26); 5-amino-6-(5-phosphoribosylamino)uracil reductase (EC 1.1.1.193). Genes: HMPREF9710_05052 (K9D4X8)
  2,5-diamino-6-hydroxy-4-(5-phosphoribosylamino)-pyrimidine + H2O + H(+) = 5-amino-6-(5-phospho-D-ribosylamino)uracil + NH4(+) [RHEA:21868]
  5-amino-6-(5-phospho-D-ribitylamino)uracil + NADP(+) = 5-amino-6-(5-phospho-D-ribosylamino)uracil + NADPH + H(+) [RHEA:17845]

Sub-pathway: riboflavin from 2-hydroxy-3-oxobutyl phosphate and 5-amino-6-(D-ribitylamino)uracil
Step 1 of 2: 6,7-dimethyl-8-ribityllumazine synthase (EC 2.5.1.78). Genes: ribH (HMPREF9710_05061, K9D5X9)
  (2S)-2-hydroxy-3-oxobutyl phosphate + 5-amino-6-(D-ribitylamino)uracil = 6,7-dimethyl-8-(1-D-ribityl)lumazine + phosphate + 2 H2O + H(+) [RHEA:26152]

Pathway: riboflavin biosynthesis (cofactor biosynthesis) in Massilia timonae CCUG 45783.
